Organism: Petunia axillaris
Source: MapMan bin assignment (PLAZA 5.0)

Genes assigned to this bin (3):
- Peaxi162Scf00286g00116
- Peaxi162Scf00296g01214
- Peaxi162Scf00323g00718

MapMan bin: Solute transport > carrier-mediated transport > DMT superfamily > NST-TPT group > nucleotide sugar transporter (UTR6)
Identifier: 24.2.1.1.6
Parent bin: Solute transport > carrier-mediated transport > DMT superfamily > NST-TPT group
